MapMan bin: Protein translocation > chloroplast > outer envelope TOC translocation system > receptor GTPase (Toc90/120/132/159)
Species: Beta vulgaris
Database: MapMan bin assignment (PLAZA 5.0)
Identifier: 23.1.2.2
Parent bin: Protein translocation > chloroplast > outer envelope TOC translocation system

Genes assigned to this bin (3):
- EL10Ac9g21747
- EL10Ac8g18757
- EL10Ac9g21416
